Inorganic Ion Transport and Metabolism in Paenibacillus sanguinis 2301083 DSM 16941
Subsystem of EMBL GEMs Paenibacillus sanguinis 2301083 DSM 16941, a genome-scale metabolic model of Paenibacillus sanguinis 2301083 DSM 16941. It holds 29 reactions and 20 genes.
The model file names no subsystems; reactions are grouped by the subsystem or pathway that their identifiers have in BiGG, VMH, KEGG or MetaCyc, so a group may be only a fragment of its pathway.

1. Calcium / sodium antiporter (1:1) (CAt6pp)
   Calcium [cytosol] + Sodium [periplasm] ⇌ Sodium [cytosol] + Calcium [periplasm]

2. Cadmium (+2) transport in via permease (no H+) (CD2tpp)
   Cadmium [periplasm] → Cadmium [cytosol]

3. Chloride transport out via proton antiport (2:1) (periplasm) (CLt3_2pp)
   H+ [cytosol] + 2 Chloride [periplasm] → 2 Chloride [cytosol] + H+ [periplasm]
   Genes: WP_018752531.1

4. Cobalt (Co+2) ABC transporter (periplasm) (COBALT2abcpp)
   ATP [cytosol] + Co2+ [cytosol] + H2O [cytosol] → ADP [cytosol] + H+ [cytosol] + Phosphate [cytosol] + Co2+ [periplasm]
   Genes: WP_018753903.1

5. Coprogen(Fe(III)) reductase (CPGNR3)
   2 Coprogen + Reduced riboflavin → 2 Coprogen unloaded (no Fe(III)) + 2 Fe2+ + 2 H+ + Riboflavin  (cytosol)

6. Coprogen unloaded secretion (CPGNUtpp)
   Coprogen unloaded (no Fe(III)) [cytosol] + H+ [periplasm] → H+ [cytosol] + Coprogen unloaded (no Fe(III)) [periplasm]

7. Coprogen unloaded secretion (extracellular) (CPGNUtex)
   Coprogen unloaded (no Fe(III)) [periplasm] + H+ [periplasm] → H+ [cytosol] + Coprogen unloaded (no Fe(III)) [extracellular space]

8. Copper transport in via permease (no H+) (CU2tpp)
   Cu2+ [periplasm] → Cu2+ [cytosol]

9. Enterochelin Esterase (ENTERES), EC 3.1.1
   Enterochelin + 3 H2O → 3 2,3-dihydroxybenzoylserine + 3 H+  (cytosol)

10. FMNH2-dependent monooxygenase (FDMO), EC 1.14.14.5
   Reduced FMN + Isethionic acid + O2 → FMN + Glycolaldehyde + H+ + H2O + Sulfite  (cytosol)
   Genes: WP_018752073.1 or WP_040676350.1

11. FMNH2-dependent monooxygenase (methanesulfonate) (FDMO2), EC 1.14.14.5
   Reduced FMN + Methanesulfonate + O2 → Formaldehyde + FMN + H+ + H2O + Sulfite  (cytosol)
   Genes: WP_018752073.1 or WP_040676350.1

12. FMNH2-dependent monooxygenase (ethanesulfonate) (FDMO3)
   Ethanesulfonate + Reduced FMN + O2 → Acetaldehyde + FMN + H+ + H2O + Sulfite  (cytosol)
   Genes: WP_018752073.1 or WP_040676350.1

13. FMNH2-dependent monooxygenase (butanesulfonate) (FDMO4), EC 1.14.14.5
   Butanesulfonate + Reduced FMN + O2 → Butanal + FMN + H+ + H2O + Sulfite  (cytosol)
   Genes: WP_018752073.1 or WP_040676350.1

14. FMNH2-dependent monooxygenase (sulfoacetate) (FDMO6)
   Reduced FMN + O2 + Sulfoacetate → FMN + Glyoxylate + H+ + H2O + Sulfite  (cytosol)
   Genes: WP_018752073.1 or WP_040676350.1

15. Iron (II) transport via ABC system (periplasm) (FE2abcpp)
   ATP [cytosol] + H2O [cytosol] + Fe2+ [periplasm] → ADP [cytosol] + Fe2+ [cytosol] + H+ [cytosol] + Phosphate [cytosol]
   Genes: WP_018752963.1 or WP_018753305.1

16. Iron (III) transport via ABC system (periplasm to cytoplasm) (FE3abcpp), EC 3.6.3.30
   ATP [cytosol] + H2O [cytosol] + Fe3+ [periplasm] → ADP [cytosol] + Fe3+ [cytosol] + H+ [cytosol] + Phosphate [cytosol]
   Genes: WP_018750230.1 and WP_018751767.1 and WP_018751768.1

17. Potassium transport out via proton antiport (periplasm) (Kt3pp)
   Potassium [cytosol] + H+ [periplasm] → H+ [cytosol] + Potassium [periplasm]
   Genes: WP_018751179.1

18. Magnesium (Mg+2) ABC transporter (ubtake, periplasm) (MG2uabcpp), EC 3.6.3.2
   ATP [cytosol] + H2O [cytosol] + Magnesium [periplasm] → ADP [cytosol] + H+ [cytosol] + Magnesium [cytosol] + Phosphate [cytosol]
   Genes: WP_018751712.1

19. Molybdate transport via ABC system (periplasm) (MOBDabcpp), EC 3.6.3.29
   ATP [cytosol] + H2O [cytosol] + Molybdate [periplasm] → ADP [cytosol] + H+ [cytosol] + Molybdate [cytosol] + Phosphate [cytosol]
   Genes: WP_018749906.1 and WP_018749907.1 and WP_018749908.1 and WP_018752966.1

20. Sodium transport out via proton antiport (cytoplasm to periplasm) (NAt3pp)
   Sodium [cytosol] + H+ [periplasm] → H+ [cytosol] + Sodium [periplasm]
   Genes: WP_018751179.1

21. Ammonia reversible transport (periplasm) (NH4tpp)
   Ammonium [periplasm] ⇌ Ammonium [cytosol]
   Genes: none (spontaneous)

22. Nickle (Ni+2) transport out via proton antiport (periplasm) (NI2t3pp)
   Nickel [cytosol] + H+ [periplasm] → H+ [cytosol] + Nickel [periplasm]

23. Salmochelin S4 Fe III transport via ABC system periplasm (SALCHS4FEabcpp)
   ATP [cytosol] + H2O [cytosol] + Salmochelin-S4-Fe-III [periplasm] → ADP [cytosol] + H+ [cytosol] + Phosphate [cytosol] + Salmochelin-S4-Fe-III [cytosol]
   Genes: WP_018753742.1 and WP_018753743.1 and WP_018753744.1 and WP_018753745.1

24. Salmochelin S4 Fe III reduction Fe III unloading (SALCHS4FER3)
   Reduced riboflavin + 2 Salmochelin-S4-Fe-III → 2 Fe2+ + 2 H+ + Riboflavin + 2 Salmochelin-S4  (cytosol)

25. Salmochelin S4 transport secretion periplasm (SALCHS4tex)
   H+ [periplasm] + Salmochelin-S4 [periplasm] → H+ [cytosol] + Salmochelin-S4 [extracellular space]

26. Sulfate transport via ABC system (periplasm) (SULabcpp), EC 3.6.3.25
   ATP [cytosol] + H2O [cytosol] + Sulfate [periplasm] → ADP [cytosol] + H+ [cytosol] + Phosphate [cytosol] + Sulfate [cytosol]
   Genes: WP_018749906.1 and WP_018749907.1 and WP_018749908.1 and WP_018752966.1

27. Thiosulfate transport via ABC system (periplasm) (TSULabcpp), EC 3.6.3.25
   ATP [cytosol] + H2O [cytosol] + Thiosulfate [periplasm] → ADP [cytosol] + H+ [cytosol] + Phosphate [cytosol] + Thiosulfate [cytosol]
   Genes: WP_018749906.1 and WP_018749907.1 and WP_018749908.1 and WP_018752966.1

28. Nitrite transport in via proton symport, reversible (periplasm) (NO2t2rpp)
   H+ [periplasm] + Nitrite [periplasm] ⇌ H+ [cytosol] + Nitrite [cytosol]
   Genes: WP_018751550.1

29. Nitrate transport in via nitrite antiport (periplasm) (NO3t7pp)
   Nitrite [cytosol] + Nitrate [periplasm] → Nitrate [cytosol] + Nitrite [periplasm]